Vesicle trafficking > endocytic trafficking > ESCRT-mediated sorting > VPS4-VTA1 ESCRT-disassembly complex > ATPase component VPS4/SKD1
Micromonas commoda, MapMan bin assignment (PLAZA 5.0)

Identifier: 22.4.1.4.1
Parent bin: Vesicle trafficking > endocytic trafficking > ESCRT-mediated sorting > VPS4-VTA1 ESCRT-disassembly complex

Genes assigned to this bin (1):
- MCO13G027
